Clusters of the STRING functional association network
Organism: Streptococcus cristatus
Each line gives the genes, then the name.

rplI, rpsD, rpmG, rpmF, rpsB, gltX, rpmH, rpsL, rpsG, fus, rpsF, rpsR, rplM, rpsI, rpmB, efp, KXT70568.1, KXT70038.1, rplS, rpmI, rplT, map, rpsP, rplU, rpmA, rpsU, rpsT, rplL, rplJ, rplA, rplK, rpsO, rpsK, rpsM, infA, rpmD, rpsE, rplR, rplF, rpsH, rpsN, rplE, rplX, rplN, rpmC, rplP, rpsC, rplV, rpsS, rplB, rplW, rplD, rplC, rpsJ -> Structural constituent of ribosome
rpsD, rpsB, gltX, rpsL, rpsG, fus, efp, KXT70568.1, map, rpsK, rpsM, infA, rpmD, rpsE, rplR, rplF, rpsH, rpsN, rplE, rplX, rplN, rpmC, rplP, rpsC, rplV, rpsS, rplB, rplW, rplD, rplC, rpsJ -> rRNA-binding, and Translation elongation factor activity
dapD_2, KXT70687.1, dapB, asd, KXT69669.1, KXT69670.1 -> Monobactam biosynthesis, and DapA-like
KXT71375.1, sdaA, ilvA, trpB, trpE, KXT70341.1, trpD, trpC, trpF, trpB-2, trpA, KXT69887.1, aroD, aroE, aroB, KXT69827.1, KXT69828.1, aroK, aroA, KXT68609.1 -> Aromatic amino acid family metabolic process, and Ammonia-lyase activity
KXT71375.1, sdaA, ilvA, trpB, trpE, KXT70341.1, trpD, trpC, trpF, trpB-2, trpA, KXT68609.1 -> Tryptophan biosynthesis, and Ammonia-lyase activity
trpE, KXT70341.1, trpD, trpC, trpF -> Tryptophan biosynthesis
KXT71375.1, sdaA, ilvA, trpB, trpA -> Ammonia-lyase activity, and Tryptophan synthase activity
aroB, KXT69827.1, KXT69828.1, aroK, aroA -> Chorismate biosynthetic process
rpsD, rpsB, rpsL, rpsG, fus, rpsK, rpsM, rpmD, rpsE, rplR, rplF, rpsH, rpsN, rplE, rplX, rplN, rpmC, rplP, rpsC, rplV, rpsS, rplB, rplW, rplD, rplC, rpsJ -> Ribosome
KXT69423.1, KXT69424.1, KXT69425.1, pheA, KXT69297.1, KXT69300.1, KXT69301.1, KXT69303.1, prmC, prfA -> Mixed, incl. TRAM domain, and RF-1 domain
KXT69300.1, KXT69301.1, KXT69303.1, prmC, prfA -> Mixed, incl. RF-1 domain, and Protein alkylation
rpsD, rpsB, rpsK, rpsM, rpsE, rplF, rpsH, rpsN, rplE, rplN, rplP, rpsC, rpsS, rpsJ -> rRNA-binding
KXT70586.1, KXT70587.1, KXT70589.1, KXT70590.1, metN, metP, luxS, KXT69911.1, KXT69912.1, KXT69913.1, KXT69914.1, metK, metAA, KXT69299.1, MmuM, KXT68779.1, metF, metE, KXT68479.1 -> Mixed, incl. Cysteine and methionine metabolism, and Peptidase dimerisation domain
luxS, KXT69911.1, KXT69912.1, KXT69913.1, KXT69914.1, metK, metAA, KXT69299.1, MmuM, KXT68779.1, metF, metE, KXT68479.1 -> Cysteine and methionine metabolism, and DNA helicase, UvrD/REP type
metK, metAA, KXT69299.1, MmuM, KXT68779.1, metF, metE -> Cysteine and methionine metabolism
rplE, rplN, rplP, rpsC, rpsS -> K Homology domain, type 2, and Ribosomal subunit
KXT70586.1, KXT70587.1, KXT70589.1, KXT70590.1, metN, metP -> Mixed, incl. Peptidase dimerisation domain, and Amino-acid transport
mrnC, cysS, KXT68692.1, KXT68693.1, KXT68694.1, KXT68392.1 -> Mixed, incl. Cysteine biosynthetic process, and Ribonuclease III domain
KXT68446.1, KXT68447.1, yabA, rsmI, serC, KXT68453.1, KXT68454.1, KXT68455.1 -> Mixed, incl. L-serine biosynthetic process, and O-methyltransferase activity
KXT70620.1, glyQ, glyS, KXT70623.1, KXT70624.1 -> glycyl-tRNA aminoacylation, and Cytoplasm
mnmA, mnmG, KXT71394.1, KXT71397.1, KXT71398.1, KXT69647.1, rex, KXT69649.1, KXT69650.1, KXT69652.1, KXT69653.1, KXT69658.1, KXT69671.1, KXT69672.1, nrdD_1, TrmE, KXT69001.1, KXT68603.1, KXT68604.1, KXT68605.1, relA, KXT68494.1, rsmG -> Mixed, incl. tRNA wobble uridine modification, and RelA/SpoT
mnmA, mnmG, KXT71394.1, KXT71397.1, KXT71398.1, TrmE, KXT69001.1, KXT68603.1, KXT68604.1, KXT68605.1, KXT68494.1, rsmG -> Mixed, incl. tRNA wobble uridine modification, and PAS domain
mnmA, mnmG, TrmE, KXT68494.1, rsmG -> tRNA wobble uridine modification, and Sulfur relay system
KXT69647.1, rex, KXT69649.1, KXT69650.1, KXT69652.1, KXT69653.1, KXT69658.1, KXT69671.1, KXT69672.1, nrdD_1, relA -> Mixed, incl. RelA/SpoT, and CoA-binding
KXT69647.1, rex, KXT69649.1, KXT69650.1, KXT69652.1 -> Mixed, incl. CoA-binding, and Peptidase C26
KXT69653.1, KXT69671.1, KXT69672.1, nrdD_1, relA -> RelA/SpoT, and Anaerobic ribonucleoside-triphosphate reductase complex
KXT71005.1, KXT71006.1, KXT71008.1, KXT71009.1, KXT71010.1, cinA, KXT71068.1, KXT70627.1, KXT70629.1, nusB, KXT70268.1, nadK, KXT69533.1, lguL, KXT69537.1, KXT69538.1, pepT, KXT69078.1, KXT68228.1, KXT68229.1, nadE, KXT68231.1, recG, KXT68233.1, acpS, KXT68235.1, aroG -> Mixed, incl. Pyridine nucleotide biosynthetic process, and Aminopeptidase
KXT71005.1, KXT71006.1, KXT71008.1, KXT71009.1, KXT71010.1, cinA, KXT70268.1, nadK, KXT68229.1, nadE, KXT68231.1, recG, KXT68233.1, acpS, KXT68235.1, aroG -> Mixed, incl. Pyridine nucleotide biosynthetic process, and DAHP synthetase I/KDSA
cinA, KXT70268.1, nadK, nadE, KXT68231.1, recG, KXT68233.1, acpS, KXT68235.1, aroG -> Pyridine nucleotide biosynthetic process, and DAHP synthetase I/KDSA
recG, KXT68233.1, acpS, KXT68235.1, aroG -> DAHP synthetase I/KDSA, and Alanine metabolic process
KXT71005.1, KXT71006.1, KXT71008.1, KXT71009.1, KXT71010.1, KXT68229.1 -> Mixed, incl. Peptidyl-serine acetylation, and DNA glycosylase
rpsD, rpsB, rpsK, rpsM, rpsN, rpsJ -> Mixed, incl. Small ribosomal subunit, and Ribosomal protein S13-like, H2TH
KXT71068.1, KXT70627.1, KXT70629.1, nusB, KXT69538.1, pepT, KXT68228.1 -> Aminopeptidase, and NusB family
KXT71445.1, KXT71453.1, KXT71045.1, KXT70920.1, KXT70854.1, KXT70855.1, KXT70780.1, KXT70616.1, KXT70617.1, manY_2, manX_1, KXT70633.1, KXT70634.1, KXT70635.1, KXT70636.1, ccpA, lacR2, KXT70098.1, KXT70099.1, KXT70100.1, KXT70101.1, lacA, lacB, lacC, lacD, KXT69816.1, KXT69817.1, KXT69818.1, galT, KXT69435.1, galK, KXT69444.1, KXT69185.1, KXT69020.1, KXT69028.1, ptsH, KXT68740.1, KXT68587.1, KXT68588.1, KXT68589.1, KXT68590.1, KXT68591.1, KXT68592.1, KXT68593.1, KXT68499.1, KXT68500.1, KXT68385.1, KXT68302.1, AgaS, manX_2, KXT68305.1, agaC, levE, KXT68308.1, phnR -> Mixed, incl. Carbohydrate transmembrane transport, and Disaccharide metabolic process
KXT71445.1, KXT71453.1, KXT70920.1, KXT70854.1, KXT70855.1, KXT70780.1, KXT70616.1, KXT70617.1, manY_2, manX_1, KXT70633.1, KXT70634.1, KXT70635.1, KXT70636.1, lacR2, KXT70098.1, KXT70099.1, KXT70100.1, KXT70101.1, lacA, lacB, lacC, lacD, KXT69816.1, KXT69817.1, KXT69818.1, KXT69185.1, KXT69020.1, KXT69028.1, ptsH, KXT68740.1, KXT68587.1, KXT68588.1, KXT68589.1, KXT68590.1, KXT68591.1, KXT68592.1, KXT68593.1, KXT68499.1, KXT68500.1, KXT68385.1, AgaS, manX_2, KXT68305.1, agaC, levE, KXT68308.1, phnR -> Mixed, incl. Carbohydrate transmembrane transport, and Disaccharide metabolic process
KXT71445.1, KXT71453.1, KXT70920.1, KXT70854.1, KXT70855.1, KXT70780.1, KXT70616.1, KXT70617.1, manY_2, manX_1, KXT70633.1, KXT70634.1, KXT70635.1, KXT70636.1, lacR2, KXT70098.1, KXT70099.1, KXT70100.1, KXT70101.1, lacA, lacB, lacC, lacD, KXT69816.1, KXT69817.1, KXT69818.1, KXT69185.1, KXT69020.1, KXT69028.1, ptsH, KXT68740.1, KXT68592.1, KXT68499.1, KXT68500.1, KXT68385.1, AgaS, manX_2, KXT68305.1, agaC, levE, KXT68308.1, phnR -> Mixed, incl. Carbohydrate transmembrane transport, and Disaccharide metabolic process
KXT71445.1, KXT71453.1, KXT70920.1, KXT70854.1, KXT70855.1, KXT70780.1, KXT70633.1, KXT70634.1, KXT70635.1, lacR2, KXT70098.1, KXT70099.1, KXT70100.1, KXT70101.1, lacA, lacB, lacC, lacD, KXT69816.1, KXT69817.1, KXT69818.1, KXT69185.1, KXT69028.1, ptsH, KXT68740.1, KXT68592.1, KXT68499.1, KXT68500.1, KXT68385.1 -> Mixed, incl. Phosphotransferase system, and Disaccharide metabolic process
KXT71453.1, KXT70920.1, KXT70854.1, KXT70855.1, KXT70780.1, KXT70633.1, KXT70634.1, KXT70635.1, KXT69185.1, KXT69028.1, ptsH, KXT68740.1, KXT68592.1, KXT68499.1, KXT68500.1, KXT68385.1 -> Mixed, incl. Phosphotransferase system, and ROK family
KXT70920.1, KXT70854.1, KXT70855.1, KXT70635.1, KXT69028.1, ptsH, KXT68740.1, KXT68592.1, KXT68499.1, KXT68500.1, KXT68385.1 -> Phosphotransferase system, and Hexosaminidase activity
KXT70920.1, KXT70635.1, KXT68740.1, KXT68500.1, KXT68385.1 -> Glucose permease domain IIB
